D-ribose degradation in Pseudorhizobium flavum

Class: Carbohydrate metabolism. Proteins placed by automatic annotation (unreviewed entries).

Sub-pathway: D-ribose 5-phosphate from beta-D-ribopyranose
Step 2 of 2: ribokinase (EC 2.7.1.15). Genes: rbsK (HNQ75_001668, A0A7W9YWQ2)
  D-ribose + ATP = D-ribose 5-phosphate + ADP + H(+) [RHEA:13697]
